Organism: Candidatus Methylopumilus turicensis MMS-10A-171, genome GCF_000953015.1 (Betaproteobacteria); 7 of 8 orthologous groups of one pathway present.

- PlsC, 1-acyl-sn-glycerol-3-phosphate acyltransferase (COG0204; EC 2.3.1.51): BN1209_RS01765 (WP_045750682.1, 262 aa), BN1209_RS06745 (WP_045751496.1, 236 aa)
- CdsA, CDP-diglyceride synthetase (COG0575; EC 2.7.7.41): BN1209_RS04250 (WP_045751099.1, 277 aa)
- Cls, Phosphatidylserine/phosphatidylglycerophosphate/cardiolipin synthase (COG1502; EC 2.7.8.8): BN1209_RS08075 (WP_045751717.1, 385 aa)
- Psd, Phosphatidylserine decarboxylase (COG0688; EC 4.1.1.65): BN1209_RS02260 (WP_045751911.1, 283 aa)
- PgsA, Phosphatidylglycerophosphate synthase (COG0558; EC 2.7.8.5): BN1209_RS05205 (WP_045751257.1, 190 aa)
- PgpA, Phosphatidylglycerophosphatase A (COG1267; EC 3.1.3.27): BN1209_RS06890 (WP_045751518.1, 166 aa)
- PgpB, Membrane-associated phospholipid phosphatase (COG0671; EC 3.1.3.27): BN1209_RS02470 (WP_045750796.1, 177 aa)
Not found in this genome: PlsB (COG2937)

Pathway or system: Phospholipid biosynthesis.
